One subsystem of EMBL GEMs Desulfobulbus japonicus DSM 18378, a genome-scale metabolic model of Desulfobulbus japonicus DSM 18378: 8 reactions and 12 genes.
The model file names no subsystems; reactions are grouped by the subsystem or pathway that their identifiers have in BiGG, VMH, KEGG or MetaCyc, so a group may be only a fragment of its pathway.

reaction | equation | compartment | EC | gene rule | PMID
Alanyl aminopeptidase (cys-gly) | Cys-Gly + H2O → L-Cysteine + Glycine | cytosol | 3.4.13.18 | WP_028582230.1 or WP_028582418.1 | -
Sulfate adenyltransferase | ATP + GTP + H2O + Sulfate → Adenosine 5'-phosphosulfate + GDP + Phosphate + Diphosphate | cytosol | 2.7.7.4 | WP_028580574.1 | -
Adenylyl-sulfate kinase | Adenosine 5'-phosphosulfate + ATP → ADP + H+ + 3'-Phosphoadenylyl sulfate | cytosol | 2.7.1.25 | WP_028578723.1 or WP_084813492.1 | -
Phosphoadenylyl-sulfate reductase (thioredoxin) | 3'-Phosphoadenylyl sulfate + Reduced thioredoxin → 2 H+ + Adenosine 3',5'-bisphosphate + Sulfite + Oxidized thioredoxin | cytosol | 1.8.4.8 | WP_028579694.1 | -
3',5'-bisphosphate nucleotidase | H2O + Adenosine 3',5'-bisphosphate → AMP + Phosphate | cytosol | 3.1.3.7 | WP_028581031.1 | -
Serine O-acetyltransferase | Acetyl-CoA + L-Serine ⇌ O-Acetyl-L-serine + CoA | cytosol | 2.3.1.30 | WP_028580455.1 or WP_028581606.1 | -
Cysteine synthase | O-Acetyl-L-serine + Hydrogen sulfide → Acetate + L-Cysteine + H+ | cytosol | 2.5.1.65 | WP_028580454.1 or WP_028580711.1 | -
O-acetyl-L-serine sulfhydrylase | O-Acetyl-L-serine + Thiosulfate → Acetate + S-Sulfo-L-cysteine | cytosol | 2.5.1.47 | WP_035273520.1 | -

Genes: WP_028578723.1, WP_084813492.1, WP_028582230.1, WP_028582418.1, WP_028581031.1, WP_028580454.1, WP_028580711.1, WP_028579694.1, WP_028580574.1, WP_028580455.1, WP_028581606.1, WP_035273520.1

Subsystem: Cysteine Metabolism